Purine nucleoside salvage in Nitrosospira briensis

Class: Purine metabolism. Proteins placed by automatic annotation (unreviewed entries).

Member: purine-nucleoside phosphorylase (EC 2.4.2.1). Genes: SAMN05216386_1227 (A0A1I5A624)
  a purine D-ribonucleoside + phosphate = a purine nucleobase + alpha-D-ribose 1-phosphate [RHEA:19805]
